# RNA processing > pre-mRNA splicing > U2-type-intron-specific major spliceosome > U2 small nuclear ribonucleoprotein particle (snRNP) > pre-mRNA splicing factor (SFPS/DRT111)

Organism: Quercus lobata
Source: MapMan bin assignment (PLAZA 5.0)

Genes assigned to this bin (1):
- DRT111 (D111/G-patch domain-containing protein)

Identifier: 16.2.1.2.8
Parent bin: RNA processing > pre-mRNA splicing > U2-type-intron-specific major spliceosome > U2 small nuclear ribonucleoprotein particle (snRNP)
